Organism: Roseovarius nubinhibens ISM. Proteins placed by automatic annotation (unreviewed entries).

Sub-pathway: pyridoxine 5'-phosphate from D-erythrose 4-phosphate
Step 4 of 5: 4-hydroxythreonine-4-phosphate dehydrogenase (EC 1.1.1.262). Genes: pdxA (ISM_17145, A3SQ73)
  4-(phosphooxy)-L-threonine + NAD(+) = 3-amino-2-oxopropyl phosphate + CO2 + NADH [RHEA:32275]
Step 5 of 5: pyridoxine 5'-phosphate synthase (EC 2.6.99.2). Genes: pdxJ (ISM_13795, A3SNA3)
  3-amino-2-oxopropyl phosphate + 1-deoxy-D-xylulose 5-phosphate = pyridoxine 5'-phosphate + phosphate + 2 H2O + H(+) [RHEA:15265]

Pathway: pyridoxine 5'-phosphate biosynthesis (cofactor biosynthesis) in Roseovarius nubinhibens ISM.
